Organism: Petunia axillaris
Source: MapMan bin assignment (PLAZA 5.0)

Biosynthesis (7):
Peaxi162Scf00025g03018, Peaxi162Scf00095g01014, Peaxi162Scf00166g00078, Peaxi162Scf00286g00232, Peaxi162Scf00420g00510, Peaxi162Scf00569g00527, Peaxi162Scf00684g00236

Salvage pathway (11):
Peaxi162Scf00004g02331 Peaxi162Scf00074g00737 Peaxi162Scf00089g00329 Peaxi162Scf00102g01843 Peaxi162Scf00103g01011 Peaxi162Scf00147g01820 Peaxi162Scf00352g01031 Peaxi162Scf00391g00533 Peaxi162Scf00763g00230 Peaxi162Scf00776g00325 Peaxi162Scf00853g00017

Catabolism (4):
Peaxi162Scf00089g00627, Peaxi162Scf00129g01034, Peaxi162Scf00338g00024, Peaxi162Scf00690g00216

MapMan bin: Nucleotide metabolism > deoxynucleotides
Identifier: 6.3
Parent bin: Nucleotide metabolism
Child terms with annotated genes: Nucleotide metabolism > deoxynucleotides > biosynthesis (7); Nucleotide metabolism > deoxynucleotides > salvage pathway (11); Nucleotide metabolism > deoxynucleotides > catabolism (4)
